Lipopolysaccharide biosynthesis in Psychrobacter glaciei
Subsystem of Psychrobacter_glaciei_S31_bc26_testmultiplegenomes (TheMEMOLab/SalmonMicrobialGenomeAtlas_SMGA), a genome-scale metabolic model of Psychrobacter glaciei. It holds 30 reactions and 12 genes.

reaction | equation | compartment | EC | gene rule | PMID
KDOPSr: 3-deoxy-D-manno-octulosonic-acid 8-phosphate synthease, reversible | D-Arabinose 5-phosphate + H2O + Phosphoenolpyruvate <=> 3-Deoxy-D-manno-octulosonate 8-phosphate + phosphate | cytosol | - | Psychrobacter_glaciei_S31_bc26__testmultiplegenomes.RAST.CDS.542 | -
KDOPP: 3-deoxy-manno-octulosonate-8-phosphatase | H2O + 3-Deoxy-D-manno-octulosonate 8-phosphate => 3-Deoxy-D-manno-2-octulosonate + phosphate | cytosol | 3.1.3.45 | Psychrobacter_glaciei_S31_bc26__testmultiplegenomes.RAST.CDS.1014 | -
KDOCT2: 3-deoxy-manno-octulosonate cytidylyltransferase | CTP + 3-Deoxy-D-manno-2-octulosonate => CMP-3-deoxy-D-manno-octulosonate + Diphosphate | cytosol | 2.7.7.38 | Psychrobacter_glaciei_S31_bc26__testmultiplegenomes.RAST.CDS.1065 | -
CDOSKT: 3-deoxy-D-manno-octulosonic acid transferase | CMP-3-deoxy-D-manno-octulosonate + KDO-lipid IV(A) <=> CMP + H+ + KDO(2)-lipid IV(A) | cytosol | - | Psychrobacter_glaciei_S31_bc26__testmultiplegenomes.RAST.CDS.604 | -
EDTXS1: Endotoxin Synthesis (lauroyl transferase) | Dodecanoyl-ACP (n-C12:0ACP) + KDO(2)-lipid IV(A) => acyl carrier protein + KDO(2)-lipid IV(A) with laurate | cytosol | 2.3.1.241 | Psychrobacter_glaciei_S31_bc26__testmultiplegenomes.RAST.CDS.1850 or Psychrobacter_glaciei_S31_bc26__testmultiplegenomes.RAST.CDS.1496 | -
EDTXS2: Endotoxin Synthesis (myristoyl transferase) | KDO(2)-lipid IV(A) with laurate + Myristoyl-ACP (n-C14:0ACP) => acyl carrier protein + KDO(2)-lipid (A) | cytosol | 2.3.1.243 | - | -
HEPT1: heptosyltransferase I (LPS core synthesis) | ADP-L-glycero-D-manno-heptose + KDO(2)-lipid (A) => ADP + H+ + heptosyl-kdo2-lipidA | cytosol | 2.4 | - | -
HEPT2: heptosyltransferase II (LPS core synthesis) | ADP-L-glycero-D-manno-heptose + heptosyl-kdo2-lipidA => ADP + H+ + heptosyl-heptosyl-kdo2-lipidA | cytosol | 2 | - | -
HEPK1: LPS heptose kinase I (LPS core synthesis) | ATP + heptosyl-heptosyl-kdo2-lipidA => ADP + H+ + phospho-heptosyl-heptosyl-kdo2-lipidA | cytosol | - | - | -
HEPT3: heptosyltransferase III (LPS core synthesis) | ADP-L-glycero-D-manno-heptose + phospho-heptosyl-heptosyl-kdo2-lipidA => ADP + H+ + heptosyl-phospho-heptosyl-heptosyl-kdo2-lipidA | cytosol | - | - | -
HEPK2: LPS heptose kinase II (LPS core synthesis) | ATP + heptosyl-phospho-heptosyl-heptosyl-kdo2-lipidA => ADP + H+ + phospho-heptosyl-phospho-heptosyl-heptosyl-kdo2-lipidA | cytosol | - | - | -
MOAT3C: 3-deoxy-D-manno-octulosonic acid transferase III (LPS core biosynthesis) | CMP-3-deoxy-D-manno-octulosonate + phospho-heptosyl-phospho-heptosyl-heptosyl-kdo2-lipidA => CMP + H+ + kdo-phospho-heptosyl-phospho-heptosyl-heptosyl-kdo2-lipidA | cytosol | - | Psychrobacter_glaciei_S31_bc26__testmultiplegenomes.RAST.CDS.1498 | -
RHAT1: rhamnosyltransferase I (LPS core biosynthesis) | dTDP-L-rhamnose + kdo-phospho-heptosyl-phospho-heptosyl-heptosyl-kdo2-lipidA => dTDP + H+ + inner core oligosaccharide lipid A (E coli) | cytosol | - | - | -
GLCTR1: glucosyltransferase I (LPS core synthesis) | inner core oligosaccharide lipid A (E coli) + UDPglucose => glucosyl-inner core oligosaccharide lipid A + H+ + UDP | cytosol | - | - | -
GALT1: galactosyltransferase I (LPS core synthesis) | glucosyl-inner core oligosaccharide lipid A + UDPglucose => galactosyl-glucosyl-inner core oligosaccharide lipid A + H+ + UDP | cytosol | - | - | -
GLCTR2: glucosyltransferase II (LPS core synthesis) | galactosyl-glucosyl-inner core oligosaccharide lipid A + UDPglucose => glucosyl-galactosyl-glucosyl-inner core oligosaccharide lipid A + H+ + UDP | cytosol | - | - | -
GLCTR3: glucosyltransferase III (LPS core synthesis) | glucosyl-galactosyl-glucosyl-inner core oligosaccharide lipid A + UDPglucose => glucosyl-glucosyl-galactosyl-glucosyl-inner core oligosaccharide lipid A + H+ + UDP | cytosol | - | - | -
HEPT4: heptosyltransferase IV (LPS core synthesis) | ADP-L-glycero-D-manno-heptose + glucosyl-glucosyl-galactosyl-glucosyl-inner core oligosaccharide lipid A => ADP + core oligosaccharide lipid A + H+ | cytosol | 2.4.1.56 | - | -
MOAT: 3-deoxy-D-manno-octulosonic acid transferase | CMP-3-deoxy-D-manno-octulosonate + 2,3,23-Tetrakis(beta-hydroxymyristoyl)-D-glucosaminyl-1,6-beta-D-glucosamine 1,4-bisphosphate => CMP + H+ + KDO-lipid IV(A) | cytosol | 2.4.99.12 | Psychrobacter_glaciei_S31_bc26__testmultiplegenomes.RAST.CDS.604 | -
S7PIr: sedoheptulose 7-phosphate isomerase (reversible) | Sedoheptulose 7-phosphate <=> D-Glycero-D-manno-heptose 7-phosphate | cytosol | - | - | -
GMHEPK: D-glycero-D-manno-heptose 7-phosphate kinase | ATP + D-Glycero-D-manno-heptose 7-phosphate => ADP + D-Glycero-D-manno-heptose 1,7-bisphosphate + H+ | cytosol | - | - | -
GMHEPPA: D-glycero-D-manno-heptose 1,7-bisphosphate phosphatase | D-Glycero-D-manno-heptose 1,7-bisphosphate + H2O => D-Glycero-D-manno-heptose 1-phosphate + phosphate | cytosol | - | - | -
GMHEPAT: D-glycero-D-manno-hepose 1-phosphate adenyltransferase | ATP + D-Glycero-D-manno-heptose 1-phosphate + H+ => ADP-D-glycero-D-manno-heptose + Diphosphate | cytosol | 2.7.7.70 | - | -
AGMHE: ADP-D-glycero-D-manno-heptose epimerase | ADP-D-glycero-D-manno-heptose => ADP-L-glycero-D-manno-heptose | cytosol | 5.1.3.20 | - | -
TDPDRRr: dTDP-4-dehydrorhamnose reductase, reversible | dTDP-4-dehydro-6-deoxy-L-mannose(2-) + H+ + NADPH <=> dTDP-L-rhamnose + NADP+ | cytosol | - | - | -
UHGADA: UDP-3-O-acetylglucosamine deacetylase | H2O + UDP-3-O-(3-hydroxytetradecanoyl)-N-acetylglucosamine => Acetate + UDP-3-O-(3-hydroxytetradecanoyl)-D-glucosamine | cytosol | 3.5.1.108 | Psychrobacter_glaciei_S31_bc26__testmultiplegenomes.RAST.CDS.369 | -
U23GAAT: UDP-3-O-(3-hydroxymyristoyl)glucosamine acyltransferase | (R)-3-Hydroxytetradecanoyl-[acyl-carrier protein] + UDP-3-O-(3-hydroxytetradecanoyl)-D-glucosamine => acyl carrier protein + H+ + UDP-2,3-bis(3-hydroxytetradecanoyl)glucosamine | cytosol | 2.3.1.191 | Psychrobacter_glaciei_S31_bc26__testmultiplegenomes.RAST.CDS.675 | -
LPADSS: Lipid A disaccaride synthase | 2,3-Bis(3-hydroxytetradecanoyl)-beta-D-glucosaminyl 1-phosphate + UDP-2,3-bis(3-hydroxytetradecanoyl)glucosamine => H+ + Lipid A Disaccharide + UDP | cytosol | 2.4.1.182 | Psychrobacter_glaciei_S31_bc26__testmultiplegenomes.RAST.CDS.1569 | -
TDSK: Tetraacyldisaccharide 4kinase | ATP + Lipid A Disaccharide => ADP + H+ + 2,3,23-Tetrakis(beta-hydroxymyristoyl)-D-glucosaminyl-1,6-beta-D-glucosamine 1,4-bisphosphate | cytosol | 2.7.1.130 | Psychrobacter_glaciei_S31_bc26__testmultiplegenomes.RAST.CDS.1064 | -
USHD: UDP-sugar hydrolase | H2O + UDP-2,3-bis(3-hydroxytetradecanoyl)glucosamine => 2 H+ + 2,3-Bis(3-hydroxytetradecanoyl)-beta-D-glucosaminyl 1-phosphate + UMP | cytosol | 3.6.1.54 | Psychrobacter_glaciei_S31_bc26__testmultiplegenomes.RAST.CDS.1833 | -